Carnitine biosynthesis in Penicillium ucsense

Class: Amine and polyamine biosynthesis. Proteins placed by automatic annotation (unreviewed entries).

Member: trimethyllysine dioxygenase (EC 1.14.11.8). Genes: PECM_005835 (A0A8J8W4K0)
  N(6),N(6),N(6)-trimethyl-L-lysine + 2-oxoglutarate + O2 = (3S)-3-hydroxy-N(6),N(6),N(6)-trimethyl-L-lysine + succinate + CO2 [RHEA:14181]
